Organism: Mycobacterium shottsii. Proteins placed by automatic annotation (unreviewed entries).

Sub-pathway: FAD from FMN
Step 1 of 1: FAD synthase (EC 2.7.7.2); riboflavin kinase (EC 2.7.1.26). Genes: ribF (MSHO_52740, A0A7I7LKV7)
  FMN + ATP + H(+) = FAD + diphosphate [RHEA:17237]
  riboflavin + ATP = FMN + ADP + H(+) [RHEA:14357]

Pathway: FAD biosynthesis (cofactor biosynthesis) in Mycobacterium shottsii.
